Organism: Acer truncatum
Source: MapMan bin assignment (PLAZA 5.0)

Chloroplast (50):
Atru.BG.19.p, Atru.chr1.1922, Atru.chr1.2566, Atru.chr1.2574, Atru.chr1.2783, Atru.chr1.2914, Atru.chr1.3496, Atru.chr1.400, Atru.chr1.408_Atru.chr1.410_Atru.chr1.413_Atru.chr, Atru.chr11.2198, Atru.chr11.334, Atru.chr11.341, Atru.chr13.1553, Atru.chr13.412, Atru.chr13.686, Atru.chr2.3277, Atru.chr2.818, Atru.chr3.1780, Atru.chr3.3384, Atru.chr3.3385, Atru.chr3.3849, Atru.chr3.3955, Atru.chr4.2458, Atru.chr4.2843, Atru.chr4.922,
Atru.chr5.1174, Atru.chr5.1429, Atru.chr5.2923, Atru.chr5.3242, Atru.chr5.3268, Atru.chr5.3441, Atru.chr5.3484, Atru.chr5.425, Atru.chr5.812, Atru.chr5.862, Atru.chr6.3065, Atru.chr6.3520, Atru.chr6.83, Atru.chr7.1976, Atru.chr7.22, Atru.chr7.2323, Atru.chr7.2442, Atru.chr7.548, Atru.chr8.1048, Atru.chr8.1051, Atru.chr8.1482, Atru.chr8.2316, Atru.chr8.681, Atru.chr8.784, Atru.chr9.779

Mitochondrion (31):
Atru.chr9.1569, Atru.chr7.977, Atru.chr3.4045, Atru.chr1.3801, Atru.chr5.1689, Atru.chr12.648, Atru.chr9.1510, Atru.chr5.1834, Atru.chr6.1879, Atru.chr7.2054, Atru.chr12.1216, Atru.chr10.1194, Atru.chr2.197, Atru.chr12.1346, Atru.chr12.82, Atru.chr6.1140, Atru.chr6.1919, Atru.chr2.791, Atru.chr6.2569, Atru.chr4.1916, Atru.chr12.675, Atru.chr8.1050, Atru.chr9.1999, Atru.chr3.4141, Atru.chr7.819,
Atru.chr7.1465, Atru.chr3.1647, Atru.chr11.2316, Atru.chr9.1835, Atru.chr2.3670, Atru.chr8.2563

Endoplasmic reticulum (27):
Atru.chr5.1594, Atru.chr3.2709, Atru.chr1.2894, Atru.chr13.1453_Atru.chr13.1454, Atru.chr11.2070, Atru.chr5.220, Atru.chr11.2223, Atru.chr12.635, Atru.chr3.3052, Atru.chr7.944, Atru.chr3.3670, Atru.chr5.384, Atru.chr13.1476_Atru.chr13.1477, Atru.chr7.18, Atru.chr8.1225, Atru.chr8.743, Atru.chr2.3918, Atru.chr4.92, Atru.chr6.1799, Atru.chr6.2580, Atru.chr3.3061, Atru.chr4.1389, Atru.chr10.1562, Atru.chr12.1238, Atru.chr1.2899,
Atru.chr6.1908, Atru.chr4.641

Peroxisome (18):
Atru.chr1.3416, Atru.chr10.1658, Atru.chr10.621, Atru.chr11.2035, Atru.chr2.1001, Atru.chr2.1389, Atru.chr2.3913, Atru.chr4.1339, Atru.chr5.1235, Atru.chr5.381_Atru.chr5.382, Atru.chr6.3149, Atru.chr6.3488, Atru.chr7.1858, Atru.chr7.2144, Atru.chr8.691, Atru.chr9.1312, Atru.chr9.2475, Atru.chr9.949

Nucleus (64):
Atru.chr11.1438, Atru.chr2.639, Atru.chr12.2422, Atru.chr6.3368, Atru.chr4.3122, Atru.chr3.2075, Atru.chr5.201, Atru.chr13.222, Atru.chr9.2024, Atru.chr10.2155, Atru.chr6.2399, Atru.chr9.1824, Atru.chr8.2571, Atru.chr10.2391, Atru.chr11.1221, Atru.chr12.1194, Atru.chr9.1952, Atru.chr3.1801, Atru.chr1.1149, Atru.chr4.373, Atru.chr8.2277, Atru.chr4.2950, Atru.chr6.1560, Atru.chr1.17, Atru.chr9.1263,
Atru.chr4.372, Atru.chr9.2034, Atru.chr7.1238, Atru.chr4.2519, Atru.chr5.1438, Atru.chr9.2370, Atru.chr7.1164, Atru.chr8.2301, Atru.chr12.1091, Atru.chr5.3440, Atru.chr11.2342, Atru.chr7.298, Atru.chr11.1468, Atru.chr12.2249, Atru.chr12.1982, Atru.chr6.17, Atru.chr1.3498, Atru.chr1.3248, Atru.chr6.2747, Atru.chr3.2057, Atru.chr1.3999, Atru.chr1.1516, Atru.chr4.3061, Atru.chr2.1505, Atru.chr11.2304,
Atru.chr5.198, Atru.chr5.196, Atru.chr7.2086, Atru.chr9.366, Atru.chr11.925, Atru.chr2.266, Atru.chr12.24, Atru.chr7.352, Atru.chr2.977, Atru.chr7.2372, Atru.chr10.860_Atru.chr10.861, Atru.chr3.4172, Atru.chr2.952, Atru.chr5.1062

Plasmodesmata intercellular trafficking (2):
Atru.chr4.1592, Atru.chr8.2337

MapMan bin: Protein translocation
Identifier: 23
Child terms with annotated genes: Protein translocation > chloroplast (50); Protein translocation > mitochondrion (31); Protein translocation > endoplasmic reticulum (27); Protein translocation > peroxisome (18); Protein translocation > nucleus (64); Protein translocation > plasmodesmata intercellular trafficking (2)
